# Arginine biosynthesis - Xylella fastidiosa M12
KEGG pathway xfm00220
Organism: Xylella fastidiosa M12 (Prokaryotes > Bacteria > other Gammaproteobacteria > Xylella)
Projected from a reference pathway through KEGG orthologs, so not all of it need apply to this organism.
Class: Metabolism > Amino acid metabolism

## Arginine biosynthesis, glutamate => acetylcitrulline => arginine (module M00845, complete in this genome)
(1) L-Glutamate => N-Acetyl-L-glutamate. Acetyl-CoA + L-Glutamate <=> CoA + N-Acetyl-L-glutamate (R00259, EC 2.3.1.1). Catalysed by bifunctional N-acetylglutamate synthase/kinase: Xfasm12_0317.
(2) N-Acetyl-L-glutamate => N-Acetyl-L-glutamate 5-phosphate. ATP + N-Acetyl-L-glutamate <=> ADP + N-Acetyl-L-glutamate 5-phosphate (R02649, EC 2.7.2.8). Catalysed by bifunctional N-acetylglutamate synthase/kinase: Xfasm12_0317.
(3) N-Acetyl-L-glutamate 5-phosphate => N-Acetyl-L-glutamate 5-semialdehyde. N-Acetyl-L-glutamate 5-semialdehyde + Orthophosphate + NADP+ <=> N-Acetyl-L-glutamate 5-phosphate + NADPH + H+ (R03443, EC 1.2.1.38). Catalysed by N-acetyl-gamma-glutamyl-phosphate reductase: Xfasm12_0318.
(4) N-Acetyl-L-glutamate 5-semialdehyde => N-Acetylornithine. N-Acetylornithine + 2-Oxoglutarate <=> N-Acetyl-L-glutamate 5-semialdehyde + L-Glutamate (R02283, EC 2.6.1.11). Catalysed by acetylornithine/N-succinyldiaminopimelate aminotransferase: Xfasm12_0774.
(5) N-Acetylornithine + Carbamoyl phosphate => N-Acetyl-L-citrulline. Carbamoyl phosphate + N-Acetylornithine <=> Orthophosphate + N-Acetyl-L-citrulline (R07245, EC 2.1.3.9). Catalysed by N-acetylornithine carbamoyltransferase: Xfasm12_0314.
(6) N-Acetyl-L-citrulline => L-Citrulline. N-Acetyl-L-citrulline + H2O <=> Acetate + L-Citrulline (R09107, EC 3.5.1.16). Catalysed by acetylornithine deacetylase: Xfasm12_0316.
(7) L-Citrulline + L-Aspartate => N-(L-Arginino)succinate. ATP + L-Citrulline + L-Aspartate <=> AMP + Diphosphate + N-(L-Arginino)succinate (R01954, EC 6.3.4.5). Catalysed by argininosuccinate synthase: Xfasm12_0315.
(8) N-(L-Arginino)succinate => L-Arginine + Fumarate. N-(L-Arginino)succinate <=> Fumarate + L-Arginine (R01086, EC 4.3.2.1). Catalysed by argininosuccinate lyase: Xfasm12_0319.

## Ornithine-ammonia cycle (module M00978, partly present)
(1) Ammonia => L-Glutamine. ATP + L-Glutamate + Ammonia <=> ADP + Orthophosphate + L-Glutamine (R00253, EC 6.3.1.2). Catalysed by glutamine synthetase: Xfasm12_1124.
(2) L-Glutamine => Carbamoyl phosphate. 2 ATP + L-Glutamine + HCO3- + H2O <=> 2 ADP + Orthophosphate + L-Glutamate + Carbamoyl phosphate (R00575, EC 6.3.5.5). Catalysed by carbamoyl-phosphate synthase large subunit: Xfasm12_0452; carbamoyl-phosphate synthase small subunit: Xfasm12_0451.
(3) Carbamoyl phosphate => L-Citrulline. Reaction R01398. No gene is listed for this step.
(4) L-Citrulline => N-(L-Arginino)succinate. Reaction R01954 (Xfasm12_0315), as in step 7 of module M00845.
(5) N-(L-Arginino)succinate => L-Arginine. Reaction R01086 (Xfasm12_0319), as in step 8 of module M00845.
(6) L-Arginine => CO2 + Ammonia. Reaction R13308. No gene is listed for this step.

## Further reactions
- N-Acetylornithine => L-Ornithine. N-Acetylornithine + H2O <=> Acetate + L-Ornithine (R00669, EC 3.5.1.16). Catalysed by acetylornithine deacetylase: Xfasm12_0316.
- L-Arginine => L-Ornithine + Urea. L-Arginine + H2O <=> L-Ornithine + Urea (R00551, EC 3.5.3.1). Catalysed by arginase: Xfasm12_0585.
- L-Glutamate <=> Ammonia. L-Glutamate + NAD+ + H2O <=> 2-Oxoglutarate + Ammonia + NADH + H+ (R00243, EC 1.4.1.2). Catalysed by glutamate dehydrogenase: Xfasm12_0934.
- L-Glutamine => Ammonia. L-Glutamine + H2O <=> L-Glutamate + Ammonia (R00256, EC 6.3.5.5). Catalysed by carbamoyl-phosphate synthase large subunit: Xfasm12_0452; carbamoyl-phosphate synthase small subunit: Xfasm12_0451.
- 2-Oxoglutarate => L-Glutamate. L-Alanine + 2-Oxoglutarate <=> Pyruvate + L-Glutamate (R00258, EC 2.6.1.2). Catalysed by alanine-synthesizing transaminase: Xfasm12_1565.

## Modules complete in this genome
- Ornithine biosynthesis, glutamate => ornithine (M00028)
- Arginine biosynthesis, glutamate => acetylcitrulline => arginine (M00845)
